Adenosylcobalamin biosynthesis in Clostridium cadaveris

Class: Cofactor biosynthesis. Proteins placed by automatic annotation (unreviewed entries).

Sub-pathway: cob(II)yrinate a,c-diamide from sirohydrochlorin (anaerobic route)
Step 2 of 10: cobalt-factor II C(20)-methyltransferase (EC 2.1.1.151). Genes: SAMN04487885_109107 (A0A1I2LGB3)
  Co-precorrin-2 + S-adenosyl-L-methionine = Co-precorrin-3 + S-adenosyl-L-homocysteine + H(+) [RHEA:17997]
Step 6 of 10: cobalt-precorrin-5B (C(1))-methyltransferase (EC 2.1.1.195). Genes: cbiD (SAMN04487885_10634, A0A1I2KIT3)
  Co-precorrin-5B + S-adenosyl-L-methionine = Co-precorrin-6A + S-adenosyl-L-homocysteine [RHEA:26285]
Step 10 of 10: cobyrinate a,c-diamide synthase (glutamine-hydrolyzing) (EC 6.3.5.11). Genes: cbiA (SAMN04487885_10632, A0A1I2KJX7)
  cob(II)yrinate + 2 L-glutamine + 2 ATP + 2 H2O = cob(II)yrinate a,c diamide + 2 L-glutamate + 2 ADP + 2 phosphate + 2 H(+) [RHEA:26289]

Sub-pathway: adenosylcobalamin from cob(II)yrinate a,c-diamide
Step 2 of 7: corrinoid adenosyltransferase (EC 2.5.1.17). Genes: SAMN04487885_112100 (A0A1I2M2Y6)
  2 cob(II)alamin + reduced [electron-transfer flavoprotein] + 2 ATP = 2 adenosylcob(III)alamin + 2 triphosphate + oxidized [electron-transfer flavoprotein] + 3 H(+) [RHEA:28671]
  2 cob(II)yrinate a,c diamide + reduced [electron-transfer flavoprotein] + 2 ATP = 2 adenosylcob(III)yrinate a,c-diamide + 2 triphosphate + oxidized [electron-transfer flavoprotein] + 3 H(+) [RHEA:11528]
Step 5 of 7: adenosylcobinamide-phosphate guanylyltransferase (EC 2.7.7.62); adenosylcobinamide kinase (EC 2.7.1.156). Genes: SAMN04487885_110103 (A0A1I2LHM4)
  adenosylcob(III)inamide phosphate + GTP + H(+) = adenosylcob(III)inamide-GDP + diphosphate [RHEA:22712]
  adenosylcob(III)inamide + GTP = adenosylcob(III)inamide phosphate + GDP + H(+) [RHEA:15765]
  adenosylcob(III)inamide + ATP = adenosylcob(III)inamide phosphate + ADP + H(+) [RHEA:15769]
Step 7 of 7: adenosylcobinamide-GDP ribazoletransferase (EC 2.7.8.26). Genes: cobS (SAMN04487885_110104, A0A1I2LPE8)
  alpha-ribazole + adenosylcob(III)inamide-GDP = adenosylcob(III)alamin + GMP + H(+) [RHEA:16049]
  alpha-ribazole 5'-phosphate + adenosylcob(III)inamide-GDP = adenosylcob(III)alamin 5'-phosphate + GMP + H(+) [RHEA:23560]

Not placed at a step:
Other members. Genes: SAMN04487885_10635 (A0A1I2KKV6), cobD (SAMN04487885_10631, A0A1I2KNK6), SAMN04487885_10633 (A0A1I2KNN7), SAMN04487885_10628 (A0A1I2KNS6), cbiM (SAMN04487885_109103, A0A1I2L9Q7), cbiN (SAMN04487885_109104, A0A1I2LC76), SAMN04487885_109108 (A0A1I2LCI1), SAMN04487885_109111 (A0A1I2LGI1), cobQ (SAMN04487885_1319, A0A1I2PVZ5)
